Organism: Paraglaciecola mesophila. Proteins placed by automatic annotation (unreviewed entries).

Sub-pathway: CMP-3-deoxy-D-manno-octulosonate from 3-deoxy-D-manno-octulosonate and CTP
Step 1 of 1: 3-deoxy-manno-octulosonate cytidylyltransferase (EC 2.7.7.38). Genes: kdsB (FX988_00066, A0A857JFA6)
  3-deoxy-alpha-D-manno-oct-2-ulosonate + CTP = CMP-3-deoxy-beta-D-manno-octulosonate + diphosphate [RHEA:23448]

Pathway: CMP-3-deoxy-D-manno-octulosonate biosynthesis (nucleotide-sugar biosynthesis) in Paraglaciecola mesophila.
